MapMan bin: Cell cycle organisation > mitosis and meiosis > chromatin condensation > condensin II complex
Species: Beta vulgaris
Database: MapMan bin assignment (PLAZA 5.0)
Identifier: 13.3.1.3
Parent bin: Cell cycle organisation > mitosis and meiosis > chromatin condensation
Child terms with annotated genes: Cell cycle organisation > mitosis and meiosis > chromatin condensation > condensin II complex > component CAP-D2B (1); Cell cycle organisation > mitosis and meiosis > chromatin condensation > condensin II complex > component CAP-G2 (1); Cell cycle organisation > mitosis and meiosis > chromatin condensation > condensin II complex > component CAP-H2 (1)

Cell cycle organisation > mitosis and meiosis > chromatin condensation > condensin II complex > component CAP-D2B (1):
EL10Ac3g06610

Cell cycle organisation > mitosis and meiosis > chromatin condensation > condensin II complex > component CAP-G2 (1):
EL10Ac6g15628

Cell cycle organisation > mitosis and meiosis > chromatin condensation > condensin II complex > component CAP-H2 (1):
EL10Ac3g06651
